L-threonine biosynthesis in Cryobacterium melibiosiphilum

Class: Amino-acid biosynthesis. Proteins placed by automatic annotation (unreviewed entries).

Sub-pathway: L-threonine from L-aspartate
Step 1 of 5: aspartate kinase (EC 2.7.2.4). Genes: D6T64_00670 (A0A3A5MXT5)
  L-aspartate + ATP = 4-phospho-L-aspartate + ADP [RHEA:23776]
Step 2 of 5: aspartate-semialdehyde dehydrogenase (EC 1.2.1.11). Genes: asd (D6T64_00675, A0A3A5N4G7)
  L-aspartate 4-semialdehyde + phosphate + NADP(+) = 4-phospho-L-aspartate + NADPH + H(+) [RHEA:24284]
Step 3 of 5: homoserine dehydrogenase (EC 1.1.1.3). Genes: D6T64_14535 (A0A3A5MBM3)
  L-homoserine + NAD(+) = L-aspartate 4-semialdehyde + NADH + H(+) [RHEA:15757]
  L-homoserine + NADP(+) = L-aspartate 4-semialdehyde + NADPH + H(+) [RHEA:15761]
Step 4 of 5: homoserine kinase (EC 2.7.1.39). Genes: thrB (D6T64_14545, A0A3A5MDH5)
  L-homoserine + ATP = O-phospho-L-homoserine + ADP + H(+) [RHEA:13985]
Step 5 of 5: threonine synthase (EC 4.2.3.1). Genes: D6T64_14540 (A0A3A5MFE0)
  O-phospho-L-homoserine + H2O = L-threonine + phosphate [RHEA:10840]
